Polypeptide chain elongation in Marinobacter subterrani

Class: Protein biosynthesis. Proteins placed by automatic annotation (unreviewed entries).

Other members. Genes: efp (Msub_11940, A0A0J7JD63)
